A KEGG organism pathway
Organism: Streptomyces violaceus (Prokaryotes > Bacteria > Actinomycetota > Streptomyces)
Genes are placed on KEGG's reference pathway by orthology. The organism may not use every step.

[Reactions]
Propenoyl-CoA <=> 3-Hydroxypropionyl-CoA. 3-Hydroxypropionyl-CoA <=> Propenoyl-CoA + H2O (R03045, EC 4.2.1.17). Catalysed by enoyl-CoA hydratase: RI060_12320; 3-hydroxyacyl-CoA dehydrogenase / enoyl-CoA hydratase / 3-hydroxybutyryl-CoA epimerase: RI060_05910.
3-Oxopropanoate => Acetyl-CoA. 3-Oxopropanoate + CoA + NAD+ <=> Acetyl-CoA + CO2 + NADH + H+ (R00705, EC 1.2.1.18, 1.2.1.27). Catalysed by malonate-semialdehyde dehydrogenase (acetylating) / methylmalonate-semialdehyde dehydrogenase: mmsA (RI060_27280), RI060_05360.
3-Oxopropanoate => Acetyl-CoA. 3-Oxopropanoate + CoA + NADP+ <=> Acetyl-CoA + CO2 + NADPH + H+ (R00706, EC 1.2.1.18). Catalysed by malonate-semialdehyde dehydrogenase (acetylating) / methylmalonate-semialdehyde dehydrogenase: mmsA, RI060_05360.
beta-Alanine <=> 3-Oxopropanoate. beta-Alanine + 2-Oxoglutarate <=> 3-Oxopropanoate + L-Glutamate (R00908, EC 2.6.1.19, 2.6.1.55). Catalysed by 4-aminobutyrate aminotransferase: RI060_39580, RI060_07640; 4-aminobutyrate aminotransferase / (S)-3-amino-2-methylpropionate transaminase / 5-aminovalerate transaminase: gabT (RI060_11160); taurine---2-oxoglutarate transaminase: RI060_19040.
beta-Alanine => Pantothenate. ATP + (R)-Pantoate + beta-Alanine <=> AMP + Diphosphate + Pantothenate (R02473, EC 6.3.2.1). Catalysed by pantoate--beta-alanine ligase: panC (RI060_18060).
L-Aspartate => beta-Alanine. L-Aspartate <=> beta-Alanine + CO2 (R00489, EC 4.1.1.11, 4.1.1.15). Catalysed by aspartate 1-decarboxylase: RI060_04365; glutamate decarboxylase: RI060_18215.
5,6-Dihydrouracil <=> 3-Ureidopropionate. 5,6-Dihydrouracil + H2O <=> 3-Ureidopropionate (R02269, EC 3.5.2.2). Catalysed by dihydropyrimidinase: hydA (RI060_07625).
3-Ureidopropionate <=> beta-Alanine. 3-Ureidopropionate + H2O <=> beta-Alanine + CO2 + Ammonia (R00905, EC 3.5.1.6). Catalysed by beta-ureidopropionase: RI060_07630, RI060_07645; beta-ureidopropionase / N-carbamoyl-L-amino-acid hydrolase: RI060_25390.
3-Aminopropanal => beta-Alanine. 3-Aminopropanal + NAD+ + H2O <=> beta-Alanine + NADH + H+ (R00904, EC 1.2.1.3). Catalysed by aldehyde dehydrogenase (NAD+): RI060_15115, RI060_18435, RI060_30060, RI060_33875, RI060_39640, RI060_03500.
4-Aminobutyraldehyde => 4-Aminobutanoate. 4-Aminobutyraldehyde + NAD+ + H2O <=> 4-Aminobutanoate + NADH + H+ (R02549, EC 1.2.1.3). Catalysed by aldehyde dehydrogenase (NAD+): RI060_15115, RI060_18435, RI060_30060, RI060_33875, RI060_39640, RI060_03500.
1,3-Diaminopropane => 3-Aminopropanal. 1,3-Diaminopropane + Oxygen + H2O <=> 3-Aminopropanal + Ammonia + Hydrogen peroxide (R03139, EC 1.4.3.21). Catalysed by primary-amine oxidase: RI060_08900.

This pathway is beta-Alanine metabolism - Streptomyces violaceus.
KEGG pathway sjn00410
Class: Metabolism > Metabolism of other amino acids
